Target: Marcks
Organism: Mus musculus (translated from human by orthology)
Identifier: P26645
Protein name: Myristoylated alanine-rich C-kinase substrate

Regulation collected from pathway and interaction resources:
Prkca inhibits (majority of sources) or activates Marcks [Adhesome, BEL-Large-Corpus, CA1, Cui2007, HINT, HPRD, HPRD-phos, NetworKIN, PhosphoNetworks, PhosphoPoint, PhosphoSite, Reactome, SIGNOR, Wang, iPTMnet, phosphoELM; PMID 15239673, 15316066, 1560845, 6957862, 11930178, 2473066, 8034575, 8557118, 17287340, 17322306, 17924679, 18212344, 18452278, 18491316, 18510355, 18578522, 18669648, 18707149, 18767875, 19413330, 19651622, 19664994, 19664995, 20058876, 20068231, 20166139, 11162562, 16116087, 1650359, 17081983, 17570479, 91317794, 17962038, 21762971, 15212693, 8422248]
Pkn1 (Serine/threonine-protein kinase N1) inhibits (majority of sources) or activates Marcks [HPRD, HPRD-phos, PhosphoPoint, PhosphoSite, RLIMS-P, SIGNOR, Wang, iPTMnet, phosphoELM; PMID 11930178, 17287340, 17322306, 18212344, 18578522, 18669648, 18707149, 18767875, 19413330, 19651622, 19664995, 20058876, 20068231, 20166139, 8557118, 11162562, 14963034, 15708490, 16116087, 17081983, 17114649, 91317794]
Prkcb (Protein kinase C beta type) inhibits Marcks [HPRD, HPRD-phos, PhosphoPoint, PhosphoSite, SIGNOR, Wang, iPTMnet, phosphoELM; PMID 11930178, 17287340, 17322306, 18212344, 18578522, 18669648, 18707149, 18767875, 19413330, 19651622, 19664995, 20058876, 20068231, 20166139, 8557118, 7588787, 11162562, 16116087, 17081983, 91317794, 8422248]
Calm1 (Calmodulin-1) inhibits Marcks [CA1, Cui2007, HINT, HPRD, Wang; PMID 1560845, 2557349, 12577052]
Rock1 (Rho-associated protein kinase 1) acts on Marcks [Adhesome, HPRD, PhosphoSite, iPTMnet, phosphoELM; PMID 15708490, 14963034, 8557118]
Cdk2 (Cyclin-dependent kinase 2) acts on Marcks [HPRD, NetworKIN, PhosphoSite, Sparser, iPTMnet, phosphoELM; PMID 17570479, 23634231]
Mapk1 (Mitogen-activated protein kinase 1) activates Marcks [Adhesome, CA1, Cui2007, PhosphoSite, REACH, Wang; PMID 9867858, 30225354]
Mapk8 acts on Marcks [PhosphoSite; PMID 27557632, 34635772]
Capn1 (Calpain-1 catalytic subunit) inhibits Marcks [Adhesome, Wang; PMID 15239673]
Mapk3 (Mitogen-activated protein kinase 3) acts on Marcks [PhosphoSite, REACH; PMID 30225354]
Prkcd (Protein kinase C delta type) inhibits Marcks [HPRD, KEGG, PhosphoSite, SIGNOR, phosphoELM; PMID 8422248]
Prkce (Protein kinase C epsilon type) acts on Marcks [HPRD, PhosphoSite, REACH, phosphoELM; PMID 19168130]
Signalling regulators without a cited paper, each inhibits Marcks: Capn2, Nppa [Wang]
Signalling regulators without a cited paper, each acts on Marcks: Mapk9 [PhosphoSite]; Prkaca [iPTMnet]; Prkcg [HPRD, PhosphoSite, phosphoELM]
Signalling regulators without a cited paper, each activates Marcks: Prkcq, Prkd1, Tgfb1, Trh [Wang]
Ar (Androgen receptor) regulates transcription of Marcks [HTRIdb; PMID 20610535]
Foxp3 (Forkhead box protein P3) regulates transcription of Marcks [HTRIdb; PMID 20554955]
Phosphorylation at Ser26 by Cdk2 [HPRD, PhosphoSite, Sparser, phosphoELM; PMID 23634231]
Phosphorylation at Ser27 by Prkca [HPRD, KEA, PhosphoSite, phosphoELM; PMID 17287340, 17322306, 17924679, 18452278, 18491316, 18578522, 18669648, 18767875, 19413330, 19651622, 19664995, 20068231, 17081983, 8034575]; Cdk2 [HPRD, PhosphoSite, phosphoELM]
Phosphorylation at Ser46 by Prkca [HPRD, KEA, PhosphoSite, SIGNOR, phosphoELM; PMID 18510355, 18669648, 19413330, 19651622, 19664994, 20068231, 8034575, 17081983]; Prkca [SIGNOR; PMID 8034575]; Mapk3 [PhosphoSite, REACH; PMID 30225354]; Mapk1 [PhosphoSite, REACH; PMID 30225354]; Mapk9 [PhosphoSite]; Mapk8 [PhosphoSite]
Phosphorylation at Thr79 by Prkca [HPRD, KEA, PhosphoSite, SIGNOR, phosphoELM; PMID 18452278, 18669648, 19413330, 19651622, 19664994, 20068231, 8034575]
Phosphorylation at Ser113 by Prkca [HPRD, KEA, PhosphoSite, SIGNOR, phosphoELM; PMID 18452278, 18669648, 18707149, 19413330, 19664995, 20068231, 20166139, 8034575]; Cdk2 [HPRD, PhosphoSite, phosphoELM]
Phosphorylation at Ser124 by Cdk2 [HPRD, PhosphoSite]
Phosphorylation at Ser125 by Cdk2 [HPRD, PhosphoSite]
Phosphorylation at Thr126 by Cdk2 [PhosphoSite]
Phosphorylation at Ser127 by Cdk2 [HPRD, PhosphoSite]
Phosphorylation at Ser128 by Cdk2 [HPRD, PhosphoSite, phosphoELM]
Phosphorylation at Ser140 by Cdk2 [HPRD, PhosphoSite, phosphoELM]
Phosphorylation at Thr143 by Cdk2 [HPRD, PhosphoSite, phosphoELM]
Phosphorylation at Ser152 by Prkca [HPRD, KEA, PhosphoNetworks, PhosphoSite, Reactome, SIGNOR, phosphoELM; PMID 11930178, 18767875, 20068231, 8557118, 11162562, 16116087, 1650359, 17081983, 17570479, 91317794, 1560845, 8422248]; Prkcb [HPRD, KEA, PhosphoSite, SIGNOR, phosphoELM; PMID 11930178, 18767875, 20068231, 8557118, 11162562, 16116087, 17081983, 91317794, 8422248]; Pkn1 [HPRD, KEA, PhosphoSite, SIGNOR, phosphoELM; PMID 11930178, 18767875, 20068231, 8557118, 11162562, 16116087, 17081983, 91317794]; Prkca [SIGNOR; PMID 1560845, 16116087, 8422248]; Prkcd [HPRD, PhosphoSite, SIGNOR, phosphoELM; PMID 8422248]; Prkce [HPRD, PhosphoSite, REACH, phosphoELM; PMID 19168130]; Rock1 [HPRD, PhosphoSite, phosphoELM]; Prkaca [PhosphoSite]; Prkcg [HPRD, PhosphoSite, phosphoELM]
Phosphorylation at Ser156 by Prkca [BEL-Large-Corpus, HPRD, KEA, PhosphoSite, Reactome, SIGNOR, phosphoELM; PMID 11930178, 17287340, 18669648, 20068231, 8557118, 16116087, 1650359, 17081983, 91317794, 15212693, 1560845, 8422248]; Prkcb [HPRD, KEA, PhosphoSite, SIGNOR, phosphoELM; PMID 11930178, 17287340, 18669648, 20068231, 8557118, 16116087, 17081983, 91317794, 8422248]; Pkn1 [HPRD, KEA, PhosphoSite, RLIMS-P, SIGNOR, phosphoELM; PMID 11930178, 17287340, 18669648, 20068231, 8557118, 16116087, 17081983, 17114649, 91317794]; Prkca [SIGNOR; PMID 1560845, 16116087, 8422248]; Prkcd [HPRD, PhosphoSite, SIGNOR, phosphoELM; PMID 8422248]; Prkce [HPRD, PhosphoSite, REACH, phosphoELM; PMID 19168130]; Prkaca [PhosphoSite]; Prkcg [HPRD, PhosphoSite, phosphoELM]
Phosphorylation at Ser160 by Prkca [HPRD, KEA, PhosphoSite, Reactome, phosphoELM; PMID 17287340, 17924679, 18212344, 18669648, 18767875, 19413330, 19651622, 20068231, 2473066, 17081983, 91317794]; Prkcb [HPRD, PhosphoSite, phosphoELM]; Prkcd [HPRD, PhosphoSite, phosphoELM]; Prkaca [PhosphoSite]; Prkcg [HPRD, PhosphoSite, phosphoELM]; Prkce [HPRD, PhosphoSite, phosphoELM]
Phosphorylation at Ser163 by Prkca [HPRD, KEA, PhosphoNetworks, PhosphoSite, Reactome, SIGNOR, phosphoELM; PMID 17287340, 17322306, 18212344, 18578522, 18669648, 18707149, 18767875, 19413330, 19651622, 19664995, 20058876, 20068231, 20166139, 11930178, 17081983, 8557118, 91317794, 1560845, 8422248]; Prkcb [HPRD, KEA, PhosphoSite, SIGNOR, phosphoELM; PMID 17287340, 17322306, 18212344, 18578522, 18669648, 18707149, 18767875, 19413330, 19651622, 19664995, 20058876, 20068231, 20166139, 11930178, 17081983, 8557118, 91317794, 8422248]; Pkn1 [HPRD, KEA, PhosphoSite, SIGNOR, phosphoELM; PMID 17287340, 17322306, 18212344, 18578522, 18669648, 18707149, 18767875, 19413330, 19651622, 19664995, 20058876, 20068231, 20166139, 11930178, 17081983, 8557118, 91317794]; Prkca [SIGNOR; PMID 1560845, 8422248]; Prkcd [HPRD, PhosphoSite, SIGNOR, phosphoELM; PMID 8422248]; Prkaca [PhosphoSite]; Prkcg [HPRD, PhosphoSite, phosphoELM]; Prkce [HPRD, PhosphoSite, phosphoELM]